One subsystem of EMBL GEMs Thermoactinospora rubra YIM 77501, a genome-scale metabolic model of Thermoactinospora rubra YIM 77501: 6 reactions and 6 genes.
The model file names no subsystems; reactions are grouped by the subsystem or pathway that their identifiers have in BiGG, VMH, KEGG or MetaCyc, so a group may be only a fragment of its pathway.

reaction | equation | compartment | EC | gene rule | PMID
4 Hydroxyphenylpyruvateoxygen oxidoreductase | 3-(4-Hydroxyphenyl)pyruvate + O2 => CO2 + Homogentisate | cytosol | 1.13.11.27 | WP_084957187.1 | -
Homogentisateoxygen 1 2 oxidoreductase  decyclizing | O2 + Homogentisate => H+ + 4 Maleylacetoacetate | cytosol | 1.13.11.5 | - | -
Maleylacetoacetate isomerase | 4 Maleylacetoacetate => 4 Fumarylacetoacetate | cytosol | 5.2.1.2 | - | -
Fumarylacetoacetase | H2O + 4 Fumarylacetoacetate => Acetoacetate + Fumarate + H+ | cytosol | 3.7.1.2 | WP_084964495.1 or WP_084964965.1 | -
2-hydroxyhepta-2,4-diene-1,7-dioate isomerase | 2-Hydroxyhepta-2-4-dienedioate <=> 2-Oxohept-3-ene-1,7-dioate | cytosol | - | WP_084959400.1 or WP_084963920.1 | -
2-oxo-hept-3-ene-1,7-dioate hydratase | H2O + 2-Oxohept-3-ene-1,7-dioate => 2,4-Dihydroxyhept-2-enedioate | cytosol | 4.2.1.- | WP_084965881.1 | -

Genes: WP_084957187.1, WP_084964495.1, WP_084964965.1, WP_084959400.1, WP_084963920.1, WP_084965881.1

Subsystem: Tyrosine metabolism